tenoxicam pharmacodynamics pathway
Sus scrofa, Rat Genome Database Pathway Ontology annotations

The pathway of tenoxicam-target interaction and of the biochemical or physiological responses to drug. Tenoxicam is thought to inhibit cyclooxygenases and thus block prostaglandin synthesis. Genetic variations can cause differences in the response of the organism to the drug.

Identifier: PW:0001795
Parent terms: is a tenoxicam drug pathway
Evidence codes: ISO sequence orthology

Genes annotated directly: ISO from SMPDB (25):
AKR1C1, ALOX12, ALOX12B, ALOX15, ALOX15B, ALOX5, CYP2B6B, CYP2E1, CYP2U1, EPHX2, GPX1, LOC110255237, LOC110256483, LOC110259329, LOC110261221, LTA4H, LTC4S, PLA2G4B, PRXL2B, PTGDS, PTGES, PTGIS, PTGS1, PTGS2, TBXAS1
